Disease: congenital hypoplastic anemia
Species: Mus musculus
Database: Rat Genome Database disease ontology annotations
Description: An aplastic anemia that is characterized by insufficient production of red blood cells, usually seen in the first year of life.
Identifier: DOID:1342
Synonyms: congenital aplastic anaemia; congenital aplastic anemia; congenital hypoplastic anaemia; congenital hypoplastic anemias
Parent terms: is a physical disorder; is a aplastic anemia
Child terms with annotated genes: pure red-cell aplasia (42); Fanconi anemia (43)
Evidence codes: ISO sequence orthology

Genes annotated directly (9):
- Rpl11 (ribosomal protein L11): ISO from ClinVar PMID:19061985
- Cad (carbamoyl-phosphate synthetase 2, aspartate transcarbamylase, and dihydroorotase): ISO from CTD PMID:38827
- Rpl19 (ribosomal protein L19): ISO from ClinVar PMID:28492532
- Umps (uridine monophosphate synthetase): ISO from CTD PMID:38827
- Rps26 (ribosomal protein S26): ISO from ClinVar PMID:20116044
- Gata1 (GATA binding protein 1): ISO from ClinVar PMID:11809723
- Rps17 (ribosomal protein S17): ISO from ClinVar PMID:25741868
- Rps19 (ribosomal protein S19): ISO from ClinVar PMID:10590074
- Rps24 (ribosomal protein S24): ISO from ClinVar PMID:19689926

Further genes annotated to more specific terms (78):
Ankrd11, Aopep, Brca1, Brca2, Brip1, Dclre1b, Dipk1a, Dyrk1b, Epo, Ercc4, Faap100, Fanca, Fancb, Fancc, Fancd2, Fancd2os, Fance, Fancf, Fancg, Fanci, Fancl, Fancm, Flt3l, Flvcr1, Gh,
Gstm1, Gstt1, H2-Ab1, H2-Eb1, Hamp, Heatr3, Hira, Ifng, Ikzf1, Il10, Klf1, Mad2l2, Mia, Mx1, Palb2, Pcnt, Pex5, Phldb1, Polg, Prf1, Rabac1, Rad51, Rad51c, Rfwd3, Rpl15,
Rpl18, Rpl26, Rpl27, Rpl31, Rpl35, Rpl35a, Rpl4, Rpl5, Rpl9, Rps10, Rps15a, Rps20, Rps27, Rps28, Rps29, Rps7, Rpsa, Slx4, Spata2l, Tnf, Tsr2, Ube2t, Usp1, Vrk2, Xrcc2,
Zfp276, Zfp469, Zfp780b
